MapMan bin: Cell cycle organisation > mitosis and meiosis > meiotic recombination > meiotic crossover > class I interference-sensitive crossover pathway > accessory protein (HEI10/ZIP3)
Species: Malus domestica
Database: MapMan bin assignment (PLAZA 5.0)
Identifier: 13.3.5.5.1.8
Parent bin: Cell cycle organisation > mitosis and meiosis > meiotic recombination > meiotic crossover > class I interference-sensitive crossover pathway

Genes assigned to this bin (2):
- MD03G1247600
- MD11G1269900
